# Styrene degradation - Mycobacterium avium 104
KEGG pathway mav00643
Organism: Mycobacterium avium 104 (Prokaryotes > Bacteria > Actinomycetota > Mycobacterium)
Genes are placed on KEGG's reference pathway by orthology. The organism may not use every step.
Class: Metabolism > Xenobiotics biodegradation and metabolism

## Reactions
  Homogentisate => 4-Maleylacetoacetate. Homogentisate + Oxygen <=> 4-Maleylacetoacetate (R02519, EC 1.13.11.5). Catalysed by homogentisate 1,2-dioxygenase: hmgA (MAV_4022).
  Acrylamide => Acrylic acid. Acrylic acid + Ammonia <=> Acrylamide + H2O (R05551, EC 3.5.1.4). Catalysed by amidase: MAV_0676, MAV_1414, MAV_2032.
  Phenylacetaldehyde => Phenylacetic acid. Phenylacetaldehyde + NAD+ + H2O <=> Phenylacetic acid + NADH + H+ (R02536, EC 1.2.1.39). Catalysed by phenylacetaldehyde dehydrogenase: MAV_2101.
  2-Phenylacetamide => Phenylacetic acid. 2-Phenylacetamide + H2O <=> Phenylacetic acid + Ammonia (R02540, EC 3.5.1.4). Catalysed by amidase: MAV_0676, MAV_1414, MAV_2032.
